Porphyrin metabolism - Haliotis asinina (tropical abalone)
KEGG pathway hasi00860
Organism: Haliotis asinina (tropical abalone) (Eukaryotes > Animals > other Protostomes > Mollusks)
Genes are placed on KEGG's reference pathway by orthology. The organism may not use every step.
Only part of this genome's gene assignments is listed here.
Class: Metabolism > Metabolism of cofactors and vitamins

Porphyrins are a group of chemical compounds with the backbone ring structure consisting of four linked pyrrole units. Metal complexes of porphyrins, as well as those of corrinoids with the one-carbon shorter ring structure, play important biological roles. They include iron-containing heme, magnesium-containing chlorophyll, nickel-containing coenzyme F430 and cobalt-containing cobamide (such as vitamin B12 coenzyme) as shown in this map.

## Heme biosynthesis, animals and fungi, glycine => heme (module M00868, complete in this genome)
1. Glycine => 5-Aminolevulinate. Succinyl-CoA + Glycine <=> 5-Aminolevulinate + CoA + CO2 (R00830, EC 2.3.1.37). Catalysed by 5-aminolevulinate synthase: 137295645.
2. 5-Aminolevulinate => Porphobilinogen. 2 5-Aminolevulinate <=> Porphobilinogen + 2 H2O (R00036, EC 4.2.1.24). Catalysed by porphobilinogen synthase: 137273140.
3. Porphobilinogen => Hydroxymethylbilane. Reaction R00084.
4. Hydroxymethylbilane => Uroporphyrinogen III. Hydroxymethylbilane <=> Uroporphyrinogen III + H2O (R03165, EC 4.2.1.75). Catalysed by uroporphyrinogen-III synthase: 137266063.
5. Uroporphyrinogen III => Coproporphyrinogen III. Uroporphyrinogen III <=> Coproporphyrinogen III + 4 CO2 (R03197, EC 4.1.1.37). Catalysed by uroporphyrinogen decarboxylase: 137290936.
6. Coproporphyrinogen III => Protoporphyrinogen IX. Coproporphyrinogen III + Oxygen <=> Protoporphyrinogen IX + 2 CO2 + 2 H2O (R03220, EC 1.3.3.3). Catalysed by coproporphyrinogen III oxidase: 137286506.
7. Protoporphyrinogen IX => Protoporphyrin. Protoporphyrinogen IX + 3 Oxygen <=> Protoporphyrin + 3 Hydrogen peroxide (R03222, EC 1.3.3.4). Catalysed by protoporphyrinogen/coproporphyrinogen III oxidase: 137282757.
8. Protoporphyrin => Heme. Protoporphyrin + Fe2+ <=> Heme + 2 H+ (R00310, EC 4.98.1.1). Catalysed by protoporphyrin/coproporphyrin ferrochelatase: 137260470.

## Heme biosynthesis, bacteria, glutamyl-tRNA => coproporphyrin III => heme (module M00926, partly present)
1. L-Glutamyl-tRNA(Glu) => (S)-4-Amino-5-oxopentanoate. Reaction R04109.
2. (S)-4-Amino-5-oxopentanoate => 5-Aminolevulinate. Reaction R02272.
3. 5-Aminolevulinate => Porphobilinogen. Reaction R00036 (137273140), as in step 2 of module M00868.
4. Porphobilinogen => Hydroxymethylbilane. Reaction R00084.
5. Hydroxymethylbilane => Uroporphyrinogen III. Reaction R03165 (137266063), as in step 4 of module M00868.
6. Uroporphyrinogen III => Coproporphyrinogen III. Reaction R03197 (137290936), as in step 5 of module M00868.
7. Coproporphyrinogen III => Coproporphyrin III. Coproporphyrinogen III + 3 Oxygen <=> Coproporphyrin III + 3 Hydrogen peroxide (R04178, EC 1.3.3.15). Catalysed by protoporphyrinogen/coproporphyrinogen III oxidase: 137282757.
8. Coproporphyrin III => Fe-coproporphyrin III. Fe-coproporphyrin III + 2 H+ <=> Coproporphyrin III + Fe2+ (R11329, EC 4.99.1.9). Catalysed by protoporphyrin/coproporphyrin ferrochelatase: 137260470.
9. Fe-coproporphyrin III => Heme. Reaction R11522.

## Further reactions
* L-Glutamate => L-Glutamyl-tRNA(Glu). tRNA(Glu) + L-Glutamate + ATP <=> L-Glutamyl-tRNA(Glu) + Diphosphate + AMP (R05578, EC 6.1.1.17). Catalysed by glutamyl-tRNA synthetase: 137281696; bifunctional glutamyl/prolyl-tRNA synthetase: 137293397.
* Cob(II)yrinate a,c diamide => Adenosyl cobyrinate a,c diamide. 2 ATP + 2 Cob(II)yrinate a,c diamide + [Reduced NADPH---hemoprotein reductase] <=> 2 Triphosphate + 2 Adenosyl cobyrinate a,c diamide + [Oxidized NADPH---hemoprotein reductase] (R12184, EC 2.5.1.17). Catalysed by cob(I)alamin adenosyltransferase: 137293964.
* Cob(I)yrinate a,c diamide => Adenosyl cobyrinate a,c diamide. Cob(I)yrinate a,c diamide + ATP <=> Adenosyl cobyrinate a,c diamide + Triphosphate (R05220, EC 2.5.1.17). Catalysed by cob(I)alamin adenosyltransferase: 137293964.
* Uroporphyrinogen I => Coproporphyrinogen I. Uroporphyrinogen I <=> Coproporphyrinogen I + 4 CO2 (R04972, EC 4.1.1.37). Catalysed by uroporphyrinogen decarboxylase: 137290936.
* Heme <=> Biliverdin + Fe2+. Heme + 3 [Reduced NADPH---hemoprotein reductase] + 3 Oxygen <=> Biliverdin + CO + Fe2+ + 3 [Oxidized NADPH---hemoprotein reductase] + 3 H2O (R00311, EC 1.14.14.18). Catalysed by heme oxygenase 1: 137256145.
* Fe2+ => Fe3+. Oxygen + 4 Fe2+ + 4 H+ <=> 4 Fe3+ + 2 H2O (R00078, EC 1.16.3.1). Catalysed by ferritin heavy chain: 137288231; hephaestin: 137264811; frataxin: 137277151.
* Biliverdin => Bilirubin. Bilirubin + NAD+ <=> Biliverdin + NADH + H+ (R02391, EC 1.3.1.24). Catalysed by biliverdin reductase: 137286601.
* Bilirubin => Bilirubin beta-diglucuronide. 2 UDP-glucuronate + Bilirubin <=> 2 UDP + Bilirubin beta-diglucuronide (R02389, EC 2.4.1.17). Catalysed by glucuronosyltransferase: 137257516, 137257525, 137258558, 137275504, 137277785, 137282896, 137285488, 137285514, 137285540, 137285556, 137285572, 137294772, 137294773, 137299079.
* Bilirubin beta-diglucuronide => D-Urobilinogen. Bilirubin beta-diglucuronide + 2 H2O + 3 Reduced acceptor <=> D-Urobilinogen + 2 D-Glucuronate + 3 Acceptor (R04979, EC 3.2.1.31). Catalysed by beta-glucuronidase: 137256340, 137284582.
* Biliverdin => Bilirubin. Bilirubin + NADP+ <=> Biliverdin + NADPH + H+ (R02393, EC 1.3.1.24). Catalysed by biliverdin reductase: 137286601.
* Heme => Cytochrome c. Cytochrome c <=> Apocytochrome c + Heme (R02480, EC 4.4.1.17). Catalysed by cytochrome c heme-lyase: 137290698.
* Heme => Heme O. Heme + H2O + trans,trans-Farnesyl diphosphate <=> Heme O + Diphosphate (R07411, EC 2.5.1.141). Catalysed by heme o synthase: 137283322.
* Heme O => Heme A. Heme O + H2O + 2 Acceptor <=> Heme A + 2 Reduced acceptor (R07412, EC 1.17.99.9). Catalysed by heme a synthase: 137265639.
* Cob(I)alamin => Cobamide coenzyme. ATP + Cob(I)alamin <=> Triphosphate + Cobamide coenzyme (R01492, EC 2.5.1.17). Catalysed by cob(I)alamin adenosyltransferase: 137293964.
* Cobinamide => Adenosyl cobinamide. ATP + Cobinamide <=> Triphosphate + Adenosyl cobinamide (R07268, EC 2.5.1.17). Catalysed by cob(I)alamin adenosyltransferase: 137293964.

## Modules complete in this genome
* Heme biosynthesis, animals and fungi, glycine => heme (M00868)
